Organism: Apophysomyces ossiformis. Proteins placed by automatic annotation (unreviewed entries).

Member: trimethyllysine dioxygenase (EC 1.14.11.8). Genes: EC973_000639 (A0A8H7BUN3)
  N(6),N(6),N(6)-trimethyl-L-lysine + 2-oxoglutarate + O2 = (3S)-3-hydroxy-N(6),N(6),N(6)-trimethyl-L-lysine + succinate + CO2 [RHEA:14181]

Pathway: carnitine biosynthesis (amine and polyamine biosynthesis) in Apophysomyces ossiformis.
